Isopentenyl diphosphate biosynthesis via mevalonate pathway in Phaseolus vulgaris

Class: Isoprenoid biosynthesis. Proteins placed by automatic annotation (unreviewed entries).

Sub-pathway: isopentenyl diphosphate from (R)-mevalonate
Step 1 of 3: mevalonate kinase (EC 2.7.1.36). Genes: PHAVU_006G092900g (V7BM35)
  (R)-mevalonate + ATP = (R)-5-phosphomevalonate + ADP + H(+) [RHEA:17065]

Not placed at a step:
Other members. Genes: PHAVU_009G0553001g (V7AWF5), PHAVU_004G004700g (V7C0K1)
